Organism: Serinicoccus hydrothermalis JLT9, genome GCF_001685415.1 (Actinomycetota); 16 of 20 orthologous groups of one pathway present.

- PurF, Glutamine phosphoribosylpyrophosphate amidotransferase (COG0034; EC 2.4.2.14): SGUI_RS12890 (WP_066640948.1, 526 aa)
- PurD, Phosphoribosylamine-glycine ligase (COG0151; EC 6.3.4.13): SGUI_RS07740 (WP_066638407.1, 435 aa)
- PurN, Folate-dependent phosphoribosylglycinamide formyltransferase (COG0299; EC 2.1.2.2): SGUI_RS15695 (WP_066641834.1, 198 aa)
- PurU, Formyltetrahydrofolate hydrolase (COG0788; EC 3.5.1.10): SGUI_RS12645 (WP_066640855.1, 288 aa)
- PurL1, Phosphoribosylformylglycinamidine (FGAM) synthase, synthetase domain (COG0046; EC 6.3.5.3): SGUI_RS07750 (WP_066638411.1, 1308 aa)
- PurL2, Phosphoribosylformylglycinamidine (FGAM) synthase, glutamine amidotransferase domain (COG0047; EC 6.3.5.3): SGUI_RS07750 (WP_066638411.1, 1308 aa)
- PurM, Phosphoribosylaminoimidazole (AIR) synthetase (COG0150; EC 6.3.3.1): SGUI_RS12900 (WP_066640951.1, 374 aa)
- PurK, Phosphoribosylaminoimidazole carboxylase (NCAIR synthetase) (COG0026; EC 6.3.4.18): SGUI_RS05320 (WP_066637220.1, 405 aa)
- PurE, Phosphoribosylcarboxyaminoimidazole (NCAIR) mutase (COG0041; EC 5.4.99.18): SGUI_RS05315 (WP_066637215.1, 175 aa)
- PurC, Phosphoribosylaminoimidazole-succinocarboxamide (SAICAR) synthase (COG0152; EC 6.3.2.6): SGUI_RS07745 (WP_066638409.1, 315 aa)
- PurB, Adenylosuccinate lyase (COG0015; EC 4.3.2.2): SGUI_RS08405 (WP_066638706.1, 482 aa)
- PurH, Phosphoribosylaminoimidazolecarboxamide formyltransferase (AICAR transformylase) (COG0138; EC 2.1.2.3): SGUI_RS15705 (WP_066641839.1, 532 aa)
- PurA, Adenylosuccinate synthase (COG0104; EC 6.3.4.4): SGUI_RS07795 (WP_066638431.1, 435 aa)
- GuaB, IMP dehydrogenase/GMP reductase (COG0516; EC 1.1.1.205): SGUI_RS00695 (WP_066634963.1, 485 aa), SGUI_RS15615 (WP_066641793.1, 505 aa), SGUI_RS15620 (WP_066641794.1, 373 aa)
- GuaA1, GMP synthase, glutamine amidotransferase domain (COG0518; EC 6.3.5.2): SGUI_RS11835 (WP_066640485.1, 241 aa), SGUI_RS15230 (WP_066641677.1, 237 aa), SGUI_RS15640 (WP_066641806.1, 539 aa)
- GuaA2, GMP synthase, PP-ATPase domain/subunit (COG0519; EC 6.3.5.2): SGUI_RS15640 (WP_066641806.1, 539 aa)
Not found in this genome: PurT (COG0027), PurS (COG1828), PurP (COG1759), PurO (COG3363)

Pathway or system: Purine biosynthesis.
